KBase model GCF_000953535.1: Reactions with no subsystem (part 2 of 2)
Organism: Fermentimonas caenicola
183 reactions and 156 genes.

88. 6-methyl-3-hydroxy-octanoyl-ACP hydro-lyase (rxn05365_c0), EC 4.2.1.0
   6-methyl-3-hydroxy-octanoyl-ACP => H2O + 6-methyl-trans-oct-2-enoyl-ACP  (cytosol)

89. 6-methyl-trans-oct-2-enoyl-ACP:NAD+ oxidoreductase (A-specific) (rxn05434_c0), EC 1.3.1.0
   NADH + H+ + 6-methyl-trans-oct-2-enoyl-ACP => NAD + 6-methyl-octanoyl-ACP  (cytosol)
   Genes: ING2E5B_RS11335

90. 6-methyl-octanoyl-ACP:malonyl-[acyl-carrier-protein] C-acyltransferase (decarboxylating) (rxn05367_c0), EC 2.3.1.0
   Malonyl-acyl-carrierprotein- + 6-methyl-octanoyl-ACP => CO2 + ACP + 8-methyl-3-oxo-decanoyl-ACP  (cytosol)
   Genes: ING2E5B_RS10285 and ING2E5B_RS06050 and ING2E5B_RS06820

91. 8-methyl-3-oxo-decanoyl-ACP:NADP+ oxidoreductase (rxn05368_c0), EC 1.1.1.0
   NADPH + H+ + 8-methyl-3-oxo-decanoyl-ACP <=> NADP + 8-methyl-3-hydroxy-decanoyl-ACP  (cytosol)
   Genes: ING2E5B_RS06450 and ING2E5B_RS01715 and ING2E5B_RS05460 and ING2E5B_RS07745

92. 8-methyl-3-hydroxy-decanoyl-ACP hydro-lyase (rxn05369_c0), EC 4.2.1.0
   8-methyl-3-hydroxy-decanoyl-ACP => H2O + 8-methyl-trans-dec-2-enoyl-ACP  (cytosol)

93. 8-methyl-trans-dec-2-enoyl-ACP:NAD+ oxidoreductase (A-specific) (rxn05435_c0), EC 1.3.1.0
   NADH + H+ + 8-methyl-trans-dec-2-enoyl-ACP => NAD + 8-methyl-decanoyl-ACP  (cytosol)
   Genes: ING2E5B_RS11335

94. 8-methyl-decanoyl-ACP:malonyl-[acyl-carrier-protein] C-acyltransferase (decarboxylating) (rxn05371_c0), EC 2.3.1.0
   Malonyl-acyl-carrierprotein- + 8-methyl-decanoyl-ACP => CO2 + ACP + 10-methyl-3-oxo-dodecanoyl-ACP  (cytosol)
   Genes: ING2E5B_RS10285 and ING2E5B_RS06050 and ING2E5B_RS06820

95. 10-methyl-3-oxo-dodecanoyl-ACP:NADP+ oxidoreductase (rxn05372_c0), EC 1.1.1.0
   NADPH + H+ + 10-methyl-3-oxo-dodecanoyl-ACP <=> NADP + 10-methyl-3-hydroxy-dodecanoyl-ACP  (cytosol)
   Genes: ING2E5B_RS06450 and ING2E5B_RS07745 and ING2E5B_RS05460 and ING2E5B_RS01715

96. 10-methyl-3-hydroxy-dodecanoyl-ACP hydro-lyase (rxn05373_c0), EC 4.2.1.0
   10-methyl-3-hydroxy-dodecanoyl-ACP => H2O + 10-methyl-trans-dodec-2-enoyl-ACP  (cytosol)

97. 10-methyl-trans-dodec-2-enoyl-ACP:NAD+ oxidoreductase (A-specific) (rxn05436_c0), EC 1.3.1.0
   NADH + H+ + 10-methyl-trans-dodec-2-enoyl-ACP => NAD + 10-methyl-dodecanoyl-ACP  (cytosol)
   Genes: ING2E5B_RS11335

98. 10-methyl-dodecanoyl-ACP:malonyl-[acyl-carrier-protein] C-acyltransferase (decarboxylating) (rxn05375_c0), EC 2.3.1.0
   Malonyl-acyl-carrierprotein- + 10-methyl-dodecanoyl-ACP => CO2 + ACP + 12-methyl-3-oxo-tetra-decanoyl-ACP  (cytosol)
   Genes: ING2E5B_RS10285 and ING2E5B_RS06050 and ING2E5B_RS06820

99. 12-methyl-3-oxo-tetra-decanoyl-ACP:NADP+ oxidoreductase (rxn05376_c0), EC 1.1.1.0
   NADPH + H+ + 12-methyl-3-oxo-tetra-decanoyl-ACP <=> NADP + 12-methyl-3-hydroxy-tetra-decanoyl-ACP  (cytosol)
   Genes: ING2E5B_RS06450 and ING2E5B_RS01715 and ING2E5B_RS05460 and ING2E5B_RS07745

100. 12-methyl-3-hydroxy-tetra-decanoyl-ACP hydro-lyase (rxn05377_c0), EC 4.2.1.0
   12-methyl-3-hydroxy-tetra-decanoyl-ACP => H2O + 12-methyl-trans-tetra-dec-2-enoyl-ACP  (cytosol)

101. 12-methyl-trans-tetra-dec-2-enoyl-ACP:NAD+ oxidoreductase (A-specific) (rxn05437_c0), EC 1.3.1.0
   NADH + H+ + 12-methyl-trans-tetra-dec-2-enoyl-ACP => NAD + 12-methyl-tetra-decanoyl-ACP  (cytosol)
   Genes: ING2E5B_RS11335

102. 12-methyl-tetra-decanoyl-ACP:malonyl-[acyl-carrier-protein] C-acyltransferase (decarboxylating) (rxn05379_c0), EC 2.3.1.0
   Malonyl-acyl-carrierprotein- + 12-methyl-tetra-decanoyl-ACP => CO2 + ACP + 14-methyl-3-oxo-hexa-decanoyl-ACP  (cytosol)
   Genes: ING2E5B_RS10285 and ING2E5B_RS06050 and ING2E5B_RS06820

103. 14-methyl-3-oxo-hexa-decanoyl-ACP:NADP+ oxidoreductase (rxn05380_c0), EC 1.1.1.0
   NADPH + H+ + 14-methyl-3-oxo-hexa-decanoyl-ACP <=> NADP + 14-methyl-3-hydroxy-hexa-decanoyl-ACP  (cytosol)
   Genes: ING2E5B_RS06450 and ING2E5B_RS07745 and ING2E5B_RS05460 and ING2E5B_RS01715

104. 14-methyl-3-hydroxy-hexa-decanoyl-ACP hydro-lyase (rxn05381_c0), EC 4.2.1.0
   14-methyl-3-hydroxy-hexa-decanoyl-ACP => H2O + 14-methyl-trans-hexa-dec-2-enoyl-ACP  (cytosol)

105. 14-methyl-trans-hexa-dec-2-enoyl-ACP:NAD+ oxidoreductase (A-specific) (rxn05438_c0), EC 1.3.1.0
   NADH + H+ + 14-methyl-trans-hexa-dec-2-enoyl-ACP => NAD + 14-methyl-hexa-decanoyl-ACP  (cytosol)
   Genes: ING2E5B_RS11335

106. citrate hydroxymutase (rxn00973_c0), EC 4.2.1.3
   Citrate <=> Isocitrate  (cytosol)
   Genes: ING2E5B_RS08195

107. DNA replication (rxn13783_c0)
   => DNA replication  (cytosol)
   Genes: ING2E5B_RS10635 and ING2E5B_RS03815 and ING2E5B_RS00265 and ING2E5B_RS11265 and ING2E5B_RS05780 and ING2E5B_RS10100 and ING2E5B_RS04970 and ING2E5B_RS10230 and ING2E5B_RS11850 and ING2E5B_RS03725 and ING2E5B_RS05075 and ING2E5B_RS01960 and ING2E5B_RS06275 and ING2E5B_RS00005 and ING2E5B_RS00250 and ING2E5B_RS09245 and ING2E5B_RS00405

108. aminopeptidase (rxn12637_c0), EC 3.4.13.18
   H2O + gly-asp-L <=> Glycine + L-Aspartate  (cytosol)
   Genes: ING2E5B_RS03425 or (ING2E5B_RS08670 and ING2E5B_RS00320)

109. Gly-Phe aminopeptidase (rxn12846_c0), EC 3.4.11.2
   H2O + Gly-Phe <=> Glycine + L-Phenylalanine  (cytosol)
   Genes: ING2E5B_RS03425 or (ING2E5B_RS08670 and ING2E5B_RS00320)

110. aminopeptidase (rxn12641_c0), EC 3.4.13.18
   H2O + L-alanylglycine <=> Glycine + L-Alanine  (cytosol)
   Genes: ING2E5B_RS03425 or (ING2E5B_RS08670 and ING2E5B_RS00320)

111. Gly-Try aminopeptidase (rxn12847_c0), EC 3.4.11.2
   H2O + Gly-Tyr <=> Glycine + L-Tyrosine  (cytosol)
   Genes: ING2E5B_RS03425 or (ING2E5B_RS08670 and ING2E5B_RS00320)

112. aminopeptidase (rxn12646_c0), EC 3.4.13.18
   H2O + Gly-Gln <=> Glycine + L-Glutamine  (cytosol)
   Genes: ING2E5B_RS03425 or (ING2E5B_RS08670 and ING2E5B_RS00320)

113. Gly-Cys aminopeptidase (rxn12844_c0), EC 3.4.11.2
   H2O + Gly-Cys <=> Glycine + L-Cysteine  (cytosol)
   Genes: ING2E5B_RS03425 or (ING2E5B_RS08670 and ING2E5B_RS00320)

114. methionyl aminopeptidase (rxn12634_c0)
   H2O + gly-glu-L <=> L-Glutamate + Glycine  (cytosol)
   Genes: ING2E5B_RS03425 or (ING2E5B_RS08670 and ING2E5B_RS00320)

115. 10-Formyltetrahydrofolate:L-glutamate ligase (ADP-forming) (rxn01210_c0), EC 6.3.2.12, 6.3.2.17
   ATP + L-Glutamate + 10-Formyltetrahydrofolate => ADP + Phosphate + H+ + 10-Formyl-THF-L-glutamate  (cytosol)
   Genes: ING2E5B_RS05935

116. methionyl aminopeptidase (rxn12640_c0)
   H2O + ala-L-glu-L <=> L-Glutamate + L-Alanine  (cytosol)
   Genes: ING2E5B_RS03425 or (ING2E5B_RS08670 and ING2E5B_RS00320)

117. 4-Hydroxy-L-glutamate:2-oxoglutarate aminotransferase (rxn02339_c0), EC 2.6.1.23
   2-Oxoglutarate + 4-Hydroxy-L-glutamate <=> L-Glutamate + 4-Hydroxy-2-oxoglutarate  (cytosol)
   Genes: ING2E5B_RS10080 and ING2E5B_RS05700 and ING2E5B_RS08150 and ING2E5B_RS09775

118. methionyl aminopeptidase (rxn12644_c0)
   H2O + ala-L-Thr-L <=> L-Alanine + L-Threonine  (cytosol)
   Genes: ING2E5B_RS03425 or (ING2E5B_RS08670 and ING2E5B_RS00320)

119. aminopeptidase (rxn12639_c0), EC 3.4.13.18
   H2O + Ala-Gln <=> L-Alanine + L-Glutamine  (cytosol)
   Genes: ING2E5B_RS03425 or (ING2E5B_RS08670 and ING2E5B_RS00320)

120. aminopeptidase (rxn12633_c0), EC 3.4.13.18
   H2O + ala-L-asp-L <=> L-Alanine + L-Aspartate  (cytosol)
   Genes: ING2E5B_RS03425 or (ING2E5B_RS08670 and ING2E5B_RS00320)

121. aminopeptidase (rxn12642_c0), EC 3.4.13.18
   H2O + Ala-His <=> L-Alanine + L-Histidine  (cytosol)
   Genes: ING2E5B_RS03425 or (ING2E5B_RS08670 and ING2E5B_RS00320)

122. methionyl aminopeptidase (rxn12636_c0)
   H2O + H+ + met-L-ala-L <=> L-Alanine + L-Methionine  (cytosol)
   Genes: ING2E5B_RS03425 or (ING2E5B_RS08670 and ING2E5B_RS00320)

123. aminopeptidase (rxn12635_c0), EC 3.4.13.18
   H2O + Gly-Met <=> Glycine + L-Methionine  (cytosol)
   Genes: ING2E5B_RS03425 or (ING2E5B_RS08670 and ING2E5B_RS00320)

124. Gly-Leu aminopeptidase (rxn12845_c0), EC 3.4.11.2
   H2O + Gly-Leu <=> Glycine + L-Leucine  (cytosol)
   Genes: ING2E5B_RS03425 or (ING2E5B_RS08670 and ING2E5B_RS00320)

125. methionyl aminopeptidase (rxn12645_c0)
   H2O + gly-asn-L <=> Glycine + L-Asparagine  (cytosol)
   Genes: ING2E5B_RS03425 or (ING2E5B_RS08670 and ING2E5B_RS00320)

126. NAD kinase (dTTP) (rxn10060_c0), EC 2.7.1.23
   NAD + TTP <=> NADP + H+ + dTDP  (cytosol)
   Genes: ING2E5B_RS07685

127. methionyl aminopeptidase (rxn12638_c0)
   H2O + gly-pro-L => Glycine + L-Proline  (cytosol)
   Genes: ING2E5B_RS03425 or (ING2E5B_RS08670 and ING2E5B_RS00320)

128. FACOAL150(anteiso) (rxn05248_c0), EC 6.2.1.3
   ATP + CoA + fa4 => PPi + AMP + fa4coa  (cytosol)
   Genes: ING2E5B_RS04430 and ING2E5B_RS11460 and ING2E5B_RS09900 and ING2E5B_RS05390 and ING2E5B_RS04260

129. pyruvate ferredoxin oxidoreductase (rxn05938_c0), EC 1.2.7.1
   CO2 + Acetyl-CoA + H+ + Reducedferredoxin <=> CoA + Pyruvate + Oxidizedferredoxin  (cytosol)
   Genes: ING2E5B_RS01280

130. 2-Acetolactate pyruvate-lyase (carboxylating) (rxn02185_c0), EC 2.2.1.6
   TPP + ALCTT <=> Pyruvate + 2-Hydroxyethyl-ThPP  (cytosol)
   Genes: ING2E5B_RS03555 and ING2E5B_RS03560

131. (S)-2-Aceto-2-hydroxybutanoate pyruvate-lyase (carboxylating) (rxn03194_c0), EC 2.2.1.6
   2-Oxobutyrate + 2-Hydroxyethyl-ThPP <=> TPP + 2-Aceto-2-hydroxybutanoate  (cytosol)
   Genes: ING2E5B_RS03555 and ING2E5B_RS03560

132. NCAIR synthetase and NCAIR mutase (rxn05229_c0)
   ATP + H2CO3 + AIR => ADP + Phosphate + H+ + 5'-Phosphoribosyl-4-carboxy-5-aminoimidazole  (cytosol)
   Genes: ING2E5B_RS05920

133. 14-methyl-trans-pentadec-2-enoyl-ACP:NAD+ oxidoreductase (A-specific) (rxn05450_c0), EC 1.3.1.0
   NADH + H+ + 14-methyl-trans-pentadec-2-enoyl-ACP => NAD + 14-methyl-pentadecanoyl-ACP  (cytosol)
   Genes: ING2E5B_RS11335

134. Acetyl-CoA:carbon-dioxide ligase (ADP-forming) (rxn06673_c0), EC 6.4.1.2
   Acetyl-CoA + Carboxybiotin-carboxyl-carrier protein => Malonyl-CoA + Holo-[carboxylase]  (cytosol)
   Genes: ING2E5B_RS05730

135. 10-methyl-trans-undec-2-enoyl-ACP:NAD+ oxidoreductase (A-specific) (rxn05448_c0), EC 1.3.1.0
   NADH + H+ + 10-methyl-trans-undec-2-enoyl-ACP => NAD + 10-methyl-undecanoyl-ACP  (cytosol)
   Genes: ING2E5B_RS11335

136. 10-methyl-undecanoyl-ACP:malonyl-[acyl-carrier-protein] C-acyltransferase (decarboxylating) (rxn05425_c0), EC 2.3.1.0
   Malonyl-acyl-carrierprotein- + 10-methyl-undecanoyl-ACP => CO2 + ACP + 12-methyl-3-oxo-tridecanoyl-ACP  (cytosol)
   Genes: ING2E5B_RS10285 and ING2E5B_RS06050 and ING2E5B_RS06820

137. 12-methyl-3-oxo-tridecanoyl-ACP:NADP+ oxidoreductase (rxn05426_c0), EC 1.1.1.0
   NADPH + H+ + 12-methyl-3-oxo-tridecanoyl-ACP <=> NADP + 12-methyl-3-hydroxy-tridecanoyl-ACP  (cytosol)
   Genes: ING2E5B_RS06450 and ING2E5B_RS01715 and ING2E5B_RS05460 and ING2E5B_RS07745

138. 6-methyl-trans-hept-2-enoyl-ACP:NAD+ oxidoreductase (A-specific) (rxn05446_c0), EC 1.3.1.0
   NADH + H+ + 6-methyl-trans-hept-2-enoyl-ACP => NAD + 6-methyl-heptanoyl-ACP  (cytosol)
   Genes: ING2E5B_RS11335

139. 6-methyl-heptanoyl-ACP:malonyl-[acyl-carrier-protein] C-acyltransferase (decarboxylating) (rxn05417_c0), EC 2.3.1.0
   Malonyl-acyl-carrierprotein- + 6-methyl-heptanoyl-ACP => CO2 + ACP + 8-methyl-3-oxo-nonanoyl-ACP  (cytosol)
   Genes: ING2E5B_RS10285 and ING2E5B_RS06050 and ING2E5B_RS06820

140. 8-methyl-3-oxo-nonanoyl-ACP:NADP+ oxidoreductase (rxn05418_c0), EC 1.1.1.0
   NADPH + H+ + 8-methyl-3-oxo-nonanoyl-ACP <=> NADP + 8-methyl-3-hydroxy-nonanoyl-ACP  (cytosol)
   Genes: ING2E5B_RS06450 and ING2E5B_RS07745 and ING2E5B_RS05460 and ING2E5B_RS01715

141. guanylate kinase (GMP:dATP) (rxn09562_c0)
   H+ + dATP + GMP <=> GDP + dADP  (cytosol)
   Genes: ING2E5B_RS06635

142. RNA transcription (rxn13784_c0)
   => RNA transcription  (cytosol)
   Genes: ING2E5B_RS00855 and ING2E5B_RS10290 and ING2E5B_RS01485 and ING2E5B_RS00920 and ING2E5B_RS08870 and ING2E5B_RS03455 and ING2E5B_RS08875 and ING2E5B_RS04870

143. aminopeptidase (rxn12643_c0), EC 3.4.13.18
   H2O + Ala-Leu => L-Alanine + L-Leucine  (cytosol)
   Genes: ING2E5B_RS03425 or (ING2E5B_RS08670 and ING2E5B_RS00320)

144. FACOAL170(anteiso) (rxn05251_c0), EC 6.2.1.3
   ATP + CoA + fa12 => PPi + AMP + fa12coa  (cytosol)
   Genes: ING2E5B_RS04430 and ING2E5B_RS11460 and ING2E5B_RS09900 and ING2E5B_RS05390 and ING2E5B_RS04260

145. Protein biosynthesis (rxn13782_c0)
   => Protein biosynthesis  (cytosol)
   Genes: ING2E5B_RS03445 and ING2E5B_RS00690 and ING2E5B_RS03385 and ING2E5B_RS03450 and ING2E5B_RS00220 and ING2E5B_RS03415 and ING2E5B_RS10755 and ING2E5B_RS00680 and ING2E5B_RS08495 and ING2E5B_RS03380 and ING2E5B_RS03930 and ING2E5B_RS00225 and ING2E5B_RS03325 and ING2E5B_RS06825 and ING2E5B_RS08795 and ING2E5B_RS03335 and ING2E5B_RS01710 and ING2E5B_RS03395 and ING2E5B_RS03315 and ING2E5B_RS08860 and ING2E5B_RS10550 and ING2E5B_RS01815 and ING2E5B_RS05010 and ING2E5B_RS05350 and ING2E5B_RS03935 and ING2E5B_RS06590 and ING2E5B_RS11930 and ING2E5B_RS03410 and ING2E5B_RS09325 and ING2E5B_RS04990 and ING2E5B_RS10920 and ING2E5B_RS03705 and ING2E5B_RS03350 and ING2E5B_RS10545 and ING2E5B_RS05005 and ING2E5B_RS03390 and ING2E5B_RS03715 and ING2E5B_RS01820 and ING2E5B_RS03405 and ING2E5B_RS03330 and ING2E5B_RS03375 and ING2E5B_RS08855 and ING2E5B_RS01245 and ING2E5B_RS09770 and ING2E5B_RS10940 and ING2E5B_RS10565 and ING2E5B_RS10415 and ING2E5B_RS03370 and ING2E5B_RS03365 and ING2E5B_RS08865 and ING2E5B_RS00290 and ING2E5B_RS03360 and ING2E5B_RS04625 and ING2E5B_RS03440 and ING2E5B_RS03355 and ING2E5B_RS09895 and ING2E5B_RS03345 and ING2E5B_RS03400 and ING2E5B_RS03300 and ING2E5B_RS04840 and ING2E5B_RS08610 and ING2E5B_RS00685 and ING2E5B_RS03320 and ING2E5B_RS01540 and ING2E5B_RS03305 and ING2E5B_RS00230 and ING2E5B_RS11720 and ING2E5B_RS05000 and ING2E5B_RS03340 and ING2E5B_RS03435

146. ATP:D-fructose 6-phosphotransferase (rxn00547_c0), EC 2.7.1.1, 2.7.1.4
   ATP + D-Fructose <=> ADP + H+ + D-fructose-6-phosphate  (cytosol)
   Genes: ING2E5B_RS04410 and ING2E5B_RS03000

147. D-mannose-6-phosphate aldose-ketose-isomerase (rxn00559_c0), EC 5.3.1.8
   D-mannose-6-phosphate <=> D-fructose-6-phosphate  (cytosol)
   Genes: (ING2E5B_RS04550 and ING2E5B_RS04250) or ING2E5B_RS02655

148. D-glucose-6-phosphate aldose-ketose-isomerase (rxn00558_c0), EC 5.3.1.9
   D-glucose-6-phosphate <=> D-fructose-6-phosphate  (cytosol)
   Genes: ING2E5B_RS11710

149. 2-Acetolactate methylmutase (rxn02187_c0), EC 5.4.99.3
   ALCTT <=> 2-Oxo-3-hydroxyisovalerate  (cytosol)
   Genes: ING2E5B_RS03565

150. 3-Oxooctodecanoyl-ACP:malonyl-[acyl-carrier-protein] C-acyltransferase (decarboxylating) (rxn05460_c0), EC 2.3.1.0
   hexadecanoyl-acp + Malonyl-acyl-carrierprotein- => CO2 + ACP + 3-Oxooctodecanoyl-ACP  (cytosol)
   Genes: ING2E5B_RS10285 and ING2E5B_RS06050 and ING2E5B_RS06820

151. 3-Hydroxyoctodecanoyl-ACP:NADP+ oxidoreductase (rxn05461_c0), EC 1.1.1.0
   NADPH + H+ + 3-Oxooctodecanoyl-ACP <=> NADP + 3-Hydroxyoctodecanoyl-ACP  (cytosol)
   Genes: ING2E5B_RS06450 and ING2E5B_RS01715 and ING2E5B_RS05460 and ING2E5B_RS07745

152. rxn04132 (rxn04132_c0)
   H2O + 5-Hydroxyisourate => CO2 + H+ + (R)-Allantoin  (cytosol)

153. FACOAL140(ISO) (rxn05247_c0), EC 6.2.1.3
   ATP + CoA + fa1 => PPi + AMP + fa1coa  (cytosol)
   Genes: ING2E5B_RS04430 and ING2E5B_RS11460 and ING2E5B_RS09900 and ING2E5B_RS05390 and ING2E5B_RS04260

154. beta-glucosidase (methyl-alpha-D-glucoside) (rxn09978_c0), EC 3.2.1.21
   H2O + alpha-Methyl-D-glucoside <=> D-Glucose + Methanol  (cytosol)
   Genes: ING2E5B_RS07770 and ING2E5B_RS04455 and ING2E5B_RS10775

155. beta-glucosidase (rxn09979_c0), EC 3.2.1.21
   H2O + beta-Methylglucoside <=> D-Glucose + Methanol  (cytosol)
   Genes: ING2E5B_RS07770 and ING2E5B_RS04455 and ING2E5B_RS10775

156. Nitrous-oxide:(acceptor) oxidoreductase (NO-forming) (rxn11932_c0), EC 1.7.99.7
   Quinol + 2 NO <=> H2O + Chinone + Nitrous oxide  (cytosol)
   Genes: ING2E5B_RS08475

157. 4-methyl-trans-pent-2-enoyl-ACP:NAD+ oxidoreductase (A-specific) (rxn05445_c0), EC 1.3.1.0
   NADH + H+ + 4-methyl-trans-pent-2-enoyl-ACP => NAD + 4-methyl-pentanoyl-ACP  (cytosol)
   Genes: ING2E5B_RS11335

158. 4-methyl-pentanoyl-ACP:malonyl-[acyl-carrier-protein] C-acyltransferase (decarboxylating) (rxn05413_c0), EC 2.3.1.0
   Malonyl-acyl-carrierprotein- + 4-methyl-pentanoyl-ACP => CO2 + ACP + 6-methyl-3-oxo-heptanoyl-ACP  (cytosol)
   Genes: ING2E5B_RS10285 and ING2E5B_RS06050 and ING2E5B_RS06820

159. 6-methyl-3-oxo-heptanoyl-ACP:NADP+ oxidoreductase (rxn05414_c0), EC 1.1.1.0
   NADPH + H+ + 6-methyl-3-oxo-heptanoyl-ACP <=> NADP + 6-methyl-3-hydroxy-heptanoyl-ACP  (cytosol)
   Genes: ING2E5B_RS06450 and ING2E5B_RS07745 and ING2E5B_RS05460 and ING2E5B_RS01715

160. 12-methyl-trans-tridec-2-enoyl-ACP:NAD+ oxidoreductase (A-specific) (rxn05449_c0), EC 1.3.1.0
   NADH + H+ + 12-methyl-trans-tridec-2-enoyl-ACP => NAD + 12-methyl-tridecanoyl-ACP  (cytosol)
   Genes: ING2E5B_RS11335

161. 12-methyl-tridecanoyl-ACP:malonyl-[acyl-carrier-protein] C-acyltransferase (decarboxylating) (rxn05429_c0), EC 2.3.1.0
   Malonyl-acyl-carrierprotein- + 12-methyl-tridecanoyl-ACP => CO2 + ACP + 14-methyl-3-oxo-pentadecanoyl-ACP  (cytosol)
   Genes: ING2E5B_RS10285 and ING2E5B_RS06050 and ING2E5B_RS06820

162. 14-methyl-3-oxo-pentadecanoyl-ACP:NADP+ oxidoreductase (rxn05430_c0), EC 1.1.1.0
   NADPH + H+ + 14-methyl-3-oxo-pentadecanoyl-ACP <=> NADP + 14-methyl-3-hydroxy-pentadecanoyl-ACP  (cytosol)
   Genes: ING2E5B_RS06450 and ING2E5B_RS01715 and ING2E5B_RS05460 and ING2E5B_RS07745

163. Glycerone phosphate phosphohydrolase (alkaline optimum) (rxn00743_c0), EC 3.1.3.1, 3.1.3.2
   H2O + Glycerone-phosphate => Phosphate + Glycerone  (cytosol)
   Genes: ING2E5B_RS05595 and ING2E5B_RS04980 and ING2E5B_RS03260 and ING2E5B_RS10310

164. FACOAL170(ISO) (rxn05252_c0), EC 6.2.1.3
   ATP + CoA + fa11 => PPi + AMP + fa11coa  (cytosol)
   Genes: ING2E5B_RS04430 and ING2E5B_RS11460 and ING2E5B_RS09900 and ING2E5B_RS05390 and ING2E5B_RS04260

165. FACOAL150(ISO) (rxn05249_c0), EC 6.2.1.3
   ATP + CoA + fa3 => PPi + AMP + fa3coa  (cytosol)
   Genes: ING2E5B_RS04430 and ING2E5B_RS11460 and ING2E5B_RS09900 and ING2E5B_RS05390 and ING2E5B_RS04260

166. Dihydrolipoamide:NAD+ oxidoreductase (rxn01241_c0), EC 1.8.1.4
   NAD + Dihydrolipoamide <=> NADH + H+ + Lipoamide  (cytosol)
   Genes: ING2E5B_RS07760 or ING2E5B_RS08450

167. 8-methyl-trans-non-2-enoyl-ACP:NAD+ oxidoreductase (A-specific) (rxn05447_c0), EC 1.3.1.0
   NADH + H+ + 8-methyl-trans-non-2-enoyl-ACP => NAD + 8-methyl-nonanoyl-ACP  (cytosol)
   Genes: ING2E5B_RS11335

168. 8-methyl-nonanoyl-ACP:malonyl-[acyl-carrier-protein] C-acyltransferase (decarboxylating) (rxn05421_c0), EC 2.3.1.0
   Malonyl-acyl-carrierprotein- + 8-methyl-nonanoyl-ACP => CO2 + ACP + 10-methyl-3-oxo-undecanoyl-ACP  (cytosol)
   Genes: ING2E5B_RS10285 and ING2E5B_RS06050 and ING2E5B_RS06820

169. 10-methyl-3-oxo-undecanoyl-ACP:NADP+ oxidoreductase (rxn05422_c0), EC 1.1.1.0
   NADPH + H+ + 10-methyl-3-oxo-undecanoyl-ACP <=> NADP + 10-methyl-3-hydroxy-undecanoyl-ACP  (cytosol)
   Genes: ING2E5B_RS06450 and ING2E5B_RS01715 and ING2E5B_RS05460 and ING2E5B_RS07745

170. 1,4-alpha-glucan-branching enzyme (rxn05740_c0)
   Phosphate + Glycogen <=> Glucose-1-phosphate + glycogen(n-1)  (cytosol)
   Genes: ING2E5B_RS08930 and ING2E5B_RS08925

171. rxn04133 (rxn04133_c0)
   H2O + 5-Hydroxyisourate => CO2 + H+ + Allantoin  (cytosol)

172. protein-dithiol:NADP+ oxidoreductase (rxn06526_c0), EC 1.8.1.8
   NADP + Protein dithiol <=> NADPH + H+ + Protein disulfide  (cytosol)
   Genes: ING2E5B_RS00580

173. Cystathionine L-homocysteine-lyase (deaminating) (rxn00950_c0), EC 4.4.1.8
   H2O + Cystathionine => NH3 + Pyruvate + Homocysteine  (cytosol)
   Genes: ING2E5B_RS06265

174. trans-Octodec-2-enoyl-ACP:NAD+ oxidoreductase (A-specific) (rxn05464_c0), EC 1.3.1.0
   NADH + H+ + trans-Octodec-2-enoyl-ACP => NAD + Octodecanoyl-ACP  (cytosol)
   Genes: ING2E5B_RS11335

175. palmitoyl-1-acylglycerol-3-phosphate O-acyltransferase (rxn10211_c0), EC 2.3.1.51
   Palmitoyl-CoA + 1-hexadecanoyl-sn-glycerol 3-phosphate => CoA + 1,2-dihexadecanoyl-sn-glycerol 3-phosphate  (cytosol)
   Genes: ING2E5B_RS06115

176. 2-octaprenyl-6-methoxyphenol hydroxylase (rxn12224_c0)
   O2 + 2-Octaprenyl-6-methoxyphenol => H2O + 2-Octaprenyl-6-methoxy-1,4-benzoquinone  (cytosol)

177. 2-octaprenylphenol hydroxylase (rxn12225_c0)
   O2 + 2 2-Octaprenylphenol => 2 2-Octaprenyl-6-hydroxyphenol  (cytosol)

178. 4-hydroxy-benzyl-alcohol dehydrogenase (rxn12239_c0)
   NAD + 4-Hydroxy-benzylalcohol => NADH + H+ + p-Hydroxybenzaldehyde  (cytosol)

179. rxn12008 (rxn12008_c0), EC 2.5.1.-
   Isopentenyldiphosphate + all-trans-Heptaprenyl diphosphate => PPi + H+ + Farnesylfarnesylgeraniol  (cytosol)

180. peptide-methionine:thioredoxin-disulfide S-oxidoreductase (rxn07438_c0), EC 1.8.4.12
   H2O + trdox + Peptide-L-methionine <=> trdrd + Peptide-L-methionine (R)-S-oxide  (cytosol)
   Genes: ING2E5B_RS04600

181. hydrogen peroxide reductase (thioredoxin) (rxn09296_c0), EC 1.11.1.-
   H2O2 + trdrd => 2 H2O + trdox  (cytosol)
   Genes: ING2E5B_RS00620 and ING2E5B_RS10105 and ING2E5B_RS10530 and ING2E5B_RS12020

182. Spermidine synthase (rxn13085_c0)
   S-Adenosyl-L-methionine + Putrescine => CO2 + 5-Methylthioadenosine + Spermidine  (cytosol)

183. S-Adenosyl-L-methionine hydrolase (rxn00125_c0), EC 3.3.1.2
   H+ + 5-Methylthioadenosine + L-Homoserine => H2O + S-Adenosyl-L-methionine  (cytosol)